N(7)-methylguanine-tRNA biosynthesis in Pilibacter termitis

Class: tRNA modification. Proteins placed by automatic annotation (unreviewed entries).

Member: tRNA (guanine(46)-N(7))-methyltransferase (EC 2.1.1.33). Genes: trmB (SAMN02745116_00669, A0A1T4LG00)
  guanosine(46) in tRNA + S-adenosyl-L-methionine = N(7)-methylguanosine(46) in tRNA + S-adenosyl-L-homocysteine [RHEA:42708]
